Organism: Candidatus Methanospirare jalkutatii, genome GCA_025962715.1 (Euryarchaeota); 3 of 6 orthologous groups of one pathway present.

- GlnA, Glutamine synthetase (COG0174; EC 6.3.1.2): N2V74_00975 (UYZ40300.1, 497 aa), N2V74_04885 (UYZ39543.1, 497 aa)
  L-glutamate + NH4(+) + ATP = L-glutamine + ADP + phosphate + H(+)
- GltB2, Glutamate synthase domain 2 (COG0069; EC 1.4.1.13): N2V74_00335 (UYZ40183.1, 533 aa), N2V74_05520 (UYZ39659.1, 533 aa)
  2 L-glutamate + NADP(+) = L-glutamine + 2-oxoglutarate + NADPH + H(+)
- GltD, NADPH-dependent glutamate synthase small chain (COG0493; EC 1.4.1.13): N2V74_02060 (UYZ40893.1, 753 aa), N2V74_03800 (UYZ40906.1, 797 aa)
  2 L-glutamate + NADP(+) = L-glutamine + 2-oxoglutarate + NADPH + H(+)
Not found in this genome: GdhA (COG0334), GltB1 (COG0067), GltB3 (COG0070)

Pathway or system: Glutamine biosynthesis.
